One subsystem of EMBL GEMs Lysinimicrobium mangrovi NBRC 105856, a genome-scale metabolic model of Lysinimicrobium mangrovi NBRC 105856: 11 reactions and 10 genes.
The model file names no subsystems; reactions are grouped by the subsystem or pathway that their identifiers have in BiGG, VMH, KEGG or MetaCyc, so a group may be only a fragment of its pathway.

reaction | equation | compartment | EC | gene rule | PMID
Homoserine O trans acetylase | Acetyl-CoA + L-Homoserine <-> CoA + O Acetyl L homoserine | cytosol | 2.3.1.31 | WP_081953188.1 | -
Metb1 | L-Cysteine + O Acetyl L homoserine -> Acetate + L-Cystathionine + H+ | cytosol | 2.5.1.48 | - | -
Cystathionine b-lyase | L-Cystathionine + H2O -> L-Homocysteine + Ammonium + Pyruvate | cytosol | 4.4.1.8 | WP_042213620.1 or WP_042215479.1 | -
Adenosylhomocysteinase | S-Adenosyl-L-homocysteine + H2O <-> Adenosine + L-Homocysteine | cytosol | 3.3.1.1 | WP_052405657.1 or WP_081953416.1 | -
Homocysteine S-methyltransferase | S-Adenosyl-L-methionine + L-Homocysteine -> S-Adenosyl-L-homocysteine + H+ + L-Methionine | cytosol | 2.1.1.10 | WP_052405538.1 | -
Methionine adenosyltransferase | ATP + H2O + L-Methionine -> S-Adenosyl-L-methionine + Phosphate + Diphosphate | cytosol | 2.5.1.6 | WP_042212126.1 | -
Methionine oxidation (spontaneous) | Hydrogen peroxide + L-Methionine -> H2O + L-Methionine Sulfoxide | cytosol | - | none (spontaneous) | -
L-methionine-S-oxide reductase | L-Methionine Sulfoxide + Reduced thioredoxin -> H2O + L-Methionine + Oxidized thioredoxin | cytosol | 1.8.4.14 | WP_042214933.1 and WP_042215177.1 | -
Methionine oxidation 2 (spontaneous) | Hydrogen peroxide + L-Methionine -> H2O + L-methionine-R-sulfoxide | cytosol | - | none (spontaneous) | -
L-methionine-R-sulfoxide reductase | L-methionine-R-sulfoxide + Reduced thioredoxin -> H2O + L-Methionine + Oxidized thioredoxin | cytosol | 1.8.4.14 | WP_042215852.1 or (WP_042214933.1 and WP_042215852.1) | -
METS | 5-Methyltetrahydrofolate + L-Homocysteine -> L-Methionine + 5,6,7,8-Tetrahydrofolate | cytosol | 2.1.1.13 | - | -

Subsystem: Methionine Metabolism